Pathway: Riboflavin metabolism - Fannyhessea vaginae
KEGG pathway fvg00740
Organism: Fannyhessea vaginae (Prokaryotes > Bacteria > Actinomycetota > Fannyhessea)
Projected from a reference pathway through KEGG orthologs, so not all of it need apply to this organism.
Class: Metabolism > Metabolism of cofactors and vitamins

Reactions:
- 5-Amino-6-(5'-phospho-D-ribitylamino)uracil => 5-Amino-6-(1-D-ribitylamino)uracil. 5-Amino-6-(5'-phospho-D-ribitylamino)uracil + H2O <=> 5-Amino-6-(1-D-ribitylamino)uracil + Orthophosphate (R07280, EC 3.1.3.104). Catalysed by FMN hydrolase / 5-amino-6-(5-phospho-D-ribitylamino)uracil phosphatase: I6G91_00365.
- Riboflavin => FMN. ATP + Riboflavin <=> ADP + FMN (R00549, EC 2.7.1.26). Catalysed by riboflavin kinase / FMN adenylyltransferase: I6G91_01605.
- FMN => FAD. ATP + FMN <=> Diphosphate + FAD (R00161, EC 2.7.7.2). Catalysed by riboflavin kinase / FMN adenylyltransferase: I6G91_01605.
- FMN => Riboflavin. FMN + H2O <=> Riboflavin + Orthophosphate (R00548, EC 3.1.3.102). Catalysed by FMN hydrolase / 5-amino-6-(5-phospho-D-ribitylamino)uracil phosphatase: I6G91_00365.
- Dimethylallyl diphosphate => Dimethylallyl phosphate. Dimethylallyl diphosphate + H2O <=> Dimethylallyl phosphate + Orthophosphate (R12896, EC 3.6.1.-). Catalysed by ADP-ribose diphosphatase: I6G91_04750.
